Tyrosine, Tryptophan, and Phenylalanine Metabolism in Nitrococcus mobilis Nb 231
Subsystem of EMBL GEMs Nitrococcus mobilis Nb 231, a genome-scale metabolic model of Nitrococcus mobilis Nb 231. It holds 21 reactions and 25 genes.
The model file names no subsystems; reactions are grouped by the subsystem or pathway that their identifiers have in BiGG, VMH, KEGG or MetaCyc, so a group may be only a fragment of its pathway.

- D-Erythrose 4-phosphate + H2O + Phosphoenolpyruvate -> 2-Dehydro-3-deoxy-D-arabino-heptonate 7-phosphate + Phosphate in the cytosol. 3-deoxy-D-arabino-heptulosonate 7-phosphate synthetase (EC 2.5.1.54), encoded by WP_005005087.1.
- 2-Dehydro-3-deoxy-D-arabino-heptonate 7-phosphate -> 3-Dehydroquinate + Phosphate in the cytosol. 3-dehydroquinate synthase (EC 4.2.3.4), encoded by WP_005000569.1.
- 3-Dehydroquinate -> 3-Dehydroshikimate + H2O in the cytosol. 3-dehydroquinate dehydratase, irreversible (EC 4.2.1.10), encoded by WP_005002611.1.
- 3-Dehydroshikimate + H+ + NADPH <-> NADP+ + Shikimate in the cytosol. Shikimate dehydrogenase (EC 1.1.1.282), encoded by WP_005002974.1.
- ATP + Shikimate -> ADP + H+ + Shikimate 5-phosphate in the cytosol. Shikimate kinase (EC 2.7.1.71), encoded by WP_005000568.1 or WP_005001514.1.
- Phosphoenolpyruvate + Shikimate 5-phosphate <-> 5-O-(1-Carboxyvinyl)-3-phosphoshikimate + Phosphate in the cytosol. 3-phosphoshikimate 1-carboxyvinyltransferase (EC 2.5.1.19), encoded by WP_040662554.1.
- 5-O-(1-Carboxyvinyl)-3-phosphoshikimate -> Chorismate + Phosphate in the cytosol. Chorismate synthase (EC 4.2.3.5), encoded by WP_004998924.1.
- Chorismate + L-Glutamine -> Anthranilate + L-Glutamate + H+ + Pyruvate in the cytosol. Anthranilate synthase (EC 4.1.3.27), encoded by (WP_005003459.1 and WP_005003460.1) or (WP_005003460.1 and WP_084766259.1).
- Anthranilate + 5-Phospho-alpha-D-ribose 1-diphosphate -> Diphosphate + N-(5-Phospho-D-ribosyl)anthranilate in the cytosol. Anthranilate phosphoribosyltransferase (EC 2.4.2.18), encoded by WP_040662370.1.
- N-(5-Phospho-D-ribosyl)anthranilate -> 1-(2-Carboxyphenylamino)-1-deoxy-D-ribulose 5-phosphate in the cytosol. Phosphoribosylanthranilate isomerase (irreversible) (EC 5.3.1.24), encoded by WP_004998952.1.
- 1-(2-Carboxyphenylamino)-1-deoxy-D-ribulose 5-phosphate + H+ -> C'-(3-Indolyl)-glycerol 3-phosphate + CO2 + H2O in the cytosol. Indole-3-glycerol-phosphate synthase (EC 4.1.1.48), encoded by WP_005003465.1.
- C'-(3-Indolyl)-glycerol 3-phosphate + L-Serine -> Glyceraldehyde 3-phosphate + H2O + L-Tryptophan in the cytosol. Tryptophan synthase (indoleglycerol phosphate) (EC 4.2.1.20), encoded by WP_004998954.1 and WP_004998956.1.
- H2O + L-Tryptophan <-> Indole + Ammonium + Pyruvate in the cytosol. Tryptophanase (L-tryptophan) (EC 4.1.99.1), no gene assigned.
- Indole + L-Serine -> H2O + L-Tryptophan in the cytosol. Tryptophan synthase (indole) (EC 4.2.1.20), encoded by WP_004998954.1.
- C'-(3-Indolyl)-glycerol 3-phosphate -> Glyceraldehyde 3-phosphate + Indole in the cytosol. Tryptophan synthase (indoleglycerol phosphate) (EC 4.2.1.20), encoded by WP_004998956.1.
- 2-Oxoglutarate + L-Phenylalanine <-> L-Glutamate + Phenylpyruvate in the cytosol. Phenylalanine transaminase (EC 2.6.1.9), encoded by WP_004999631.1 or WP_005003862.1 or WP_005004616.1 or WP_005004657.1 or WP_005005158.1 or WP_040662337.1.
- 2-Oxoglutarate + L-Tyrosine <-> 3-(4-Hydroxyphenyl)pyruvate + L-Glutamate in the cytosol. Tyrosine transaminase (EC 2.6.1.1, 2.6.1.5, 2.6.1.57), encoded by WP_004999631.1 or WP_005003862.1 or WP_005004616.1 or WP_005004657.1 or WP_005005158.1.
- Chorismate -> Prephenate in the cytosol. Chorismate mutase (EC 5.4.99.5), encoded by WP_005004372.1 or WP_005004614.1.
- NAD+ + Prephenate -> 3-(4-Hydroxyphenyl)pyruvate + CO2 + NADH in the cytosol. Prephenate dehydrogenase (EC 1.3.1.12), encoded by WP_005004372.1 or WP_005004619.1 or WP_040662554.1.
- H+ + Prephenate -> CO2 + H2O + Phenylpyruvate in the cytosol. Prephenate dehydratase (EC 4.2.1.91), encoded by WP_005004614.1.
- H+ + Indolepyruvate <-> CO2 + Indole 3 acetaldehyde in the cytosol. Indole 3 pyruvate decarboxylase (EC 4.1.1.74), no gene assigned.

Genes: WP_040662370.1, WP_005003459.1, WP_005003460.1, WP_084766259.1, WP_005004372.1, WP_005004614.1, WP_004998924.1, WP_005005087.1, WP_005000569.1, WP_005002611.1, WP_005003465.1, WP_004999631.1, WP_005003862.1, WP_005004616.1, WP_005004657.1, WP_005005158.1, WP_040662337.1, WP_005004619.1, WP_040662554.1, WP_004998952.1, WP_005002974.1, WP_005000568.1, WP_005001514.1, WP_004998954.1, WP_004998956.1